Sec pathway in Singulisphaera acidiphila DSM 18658

Genome GCF_000242455.2 (Planctomycetota); 6 of 9 orthologous groups present.

- SecA, Preprotein translocase subunit SecA (COG0653): SINAC_RS25430 (WP_015248436.1, 1207 aa), SINAC_RS30135 (WP_015249336.1, 649 aa)
- SecE, Preprotein translocase subunit SecE (COG0690): SINAC_RS02475 (WP_015244127.1, 178 aa)
- SecY, Preprotein translocase subunit SecY (COG0201): SINAC_RS02260 (WP_015244086.1, 459 aa)
- Srp, Signal recognition particle GTPase Srp/Ffh (COG0541): SINAC_RS17495 (WP_015246959.1, 493 aa)
- FtsY, Signal recognition particle GTPase FtsY (COG0552): SINAC_RS33195 (WP_015249916.1, 301 aa)
- YidC, Membrane protein insertase Oxa1/YidC/SpoIIIJ (COG0706): SINAC_RS03875 (WP_015244387.1, 752 aa)
Not found in this genome: SecB (COG1952), SecG (COG1314), Oxa1 (COG1422)
